NMDA (SMP0127051, PW128670)

Organism: Homo sapiens
Category: Metabolite Pathway / Physiological

Reactions among these elements
1. L-Glutamine + Water => L-Glutamic acid + Ammonia; enzyme: glutaminase, Glutaminase

Proteins
Glutamate [NMDA] receptor subunit epsilon-1 (GRIN2A, Q12879); Glutamate [NMDA] receptor subunit 3A (GRIN3A, Q8TCU5); Vesicular glutamate transporter 3 (SLC17A8, Q8NDX2); Voltage-dependent P/Q-type calcium channel subunit alpha-1A (CACNA1A, O00555); Glutamate [NMDA] receptor subunit epsilon-2 (GRIN2B, Q13224); Glutaminase

Genes in the diagram
GLS

Compounds and other labels in the diagram
Ammonia; Calcium; L-Glutamic acid; L-Glutamine; Magnesium; Water

Summary
The N-methyl-D-aspartate receptor (also known as the NMDA receptor or NMDAR), is a glutamate receptor and ion channel found in neurons. The NMDA receptor is one of three types of ionotropic glutamate receptors, the other two being AMPA and kainate receptors. NMDA receptors (NMDARs) are glutamate-gated cation channels with high calcium permeability that play important roles in many aspects of the biology of higher organisms. They are critical for the development of the central nervous system (CNS), generation of rhythms for breathing and locomotion, and the processes underlying learning, memory, and neuroplasticity. Consequently, abnormal expression levels and altered NMDAR function have been implicated in numerous neurological disorders and pathological conditions. NMDAR hypofunction can result in cognitive defects, whereas overstimulation causes excitotoxicity and subsequent neurodegeneration. Therefore, NMDARs are important therapeutic targets for many CNS disorders including stroke, hypoxia, ischemia, head trauma, Huntington’s, Parkinson’s, and Alzheimer’s diseases, epilepsy, neuropathic pain, alcoholism, schizophrenia, and mood disorders. To date, drugs targeting NMDARs have had only limited success clinically due to poor efficacy and unacceptable side effects, including hallucinations, catatonia, ataxia, nightmares, and memory deficits. NMDARs are unique among ligand-gated ion channels in that their activation requires binding of two coagonists, glycine and L-glutamate. Glycine is sometimes cited in the literature as an NMDAR modulator—to set it apart from the agonist L-glutamate, but as explained below, their binding sites are structurally similar and seem to play equivalent roles in receptor activation. Physiologically, however, glycine and glutamate have distinct functions. While L-glutamate is released from specific presynaptic terminals, low concentrations of ambient glycine present at the synapse are thought to be sufficient to allow receptor activation. Because glycine plays a more modulatory role in vivo, while glutamate is the ‘active’, released neurotransmitter, the glycine and glutamate binding sites on the NMDAR represent two distinct therapeutic targets. However, the binding of the ligands is typically not sufficient to open the channel as it may be blocked by Mg2+ ions which are only removed when the neuron is sufficiently depolarized. Thus, the channel acts as a “coincidence detector” and only once both of these conditions are met, the channel opens and it allows positively charged ions (cations) to flow through the cell membrane. Ca2+ flux through NMDA receptors in particular is thought to be critical in synaptic plasticity, a cellular mechanism for learning and memory, due to proteins which bind to and are activated by Ca2+ ions. Overactivation of NMDA receptors, causing excessive influx of Ca2+ can lead to excitotoxicity. Excitotoxicity is implied to be involved in some neurodegenerative disorders such as Alzheimer's disease, Parkinson's disease and Huntington's disease.

References
PMID 16281028, PMID 19605837, PMID 1834949, PMID 16805772, PMID 21499247, PMID 23933819, PMID 24504326, PMID 25864721, PMID 8406025, PMID 7679115, PMID 9037519